Organism: Faecalitalea cylindroides. Proteins placed by automatic annotation (unreviewed entries).

Sub-pathway: prephenate from chorismate
Step 1 of 1: chorismate mutase (EC 5.4.99.5); prephenate dehydratase (EC 4.2.1.51). Genes: B5F14_09725 (A0A1Y4LIB4)
  chorismate = prephenate [RHEA:13897]
  prephenate + H(+) = 3-phenylpyruvate + CO2 + H2O [RHEA:21648]

Pathway: prephenate biosynthesis (metabolic intermediate biosynthesis) in Faecalitalea cylindroides.
